Pathway: Methane metabolism - Aquabacterium olei
KEGG pathway aon00680
Organism: Aquabacterium olei (Prokaryotes > Bacteria > Betaproteobacteria > Aquabacterium)
The steps and any description are KEGG's general ones. This genome's genes are matched to them by orthology.
Class: Metabolism > Energy metabolism

[Serine biosynthesis, glycerate-3P => serine (module M00020, complete in this genome)]
1) 3-Phospho-D-glycerate => 3-Phosphonooxypyruvate. 3-Phospho-D-glycerate + NAD+ <=> 3-Phosphonooxypyruvate + NADH + H+ (R01513, EC 1.1.1.95). Catalysed by D-3-phosphoglycerate dehydrogenase / 2-oxoglutarate reductase: DEH84_09475.
2) 3-Phosphonooxypyruvate => O-Phospho-L-serine. O-Phospho-L-serine + 2-Oxoglutarate <=> 3-Phosphonooxypyruvate + L-Glutamate (R04173, EC 2.6.1.52). Catalysed by phosphoserine aminotransferase: DEH84_13590.
3) O-Phospho-L-serine => L-Serine. O-Phospho-L-serine + H2O <=> L-Serine + Orthophosphate (R00582, EC 3.1.3.3). Catalysed by phosphoserine phosphatase: serB (DEH84_10510).

[Methanofuran biosynthesis (module M00935, partly present)]
1) D-Glyceraldehyde 3-phosphate => (5-Formylfuran-3-yl)methyl phosphate. (5-Formylfuran-3-yl)methyl phosphate + Orthophosphate + 2 H2O <=> 2 D-Glyceraldehyde 3-phosphate (R10935, EC 4.2.3.153). Catalysed by (5-formylfuran-3-yl)methyl phosphate synthase: DEH84_18960.
2) (5-Formylfuran-3-yl)methyl phosphate => [5-(Aminomethyl)furan-3-yl]methyl phosphate. Reaction R11038. No gene is listed for this step.
3) [5-(Aminomethyl)furan-3-yl]methyl phosphate => [5-(Aminomethyl)furan-3-yl]methyl diphosphate. [5-(Aminomethyl)furan-3-yl]methyl phosphate + ATP <=> [5-(Aminomethyl)furan-3-yl]methyl diphosphate + ADP (R11039, EC 2.7.4.31). Catalysed by 5-(aminomethyl)-3-furanmethanol phosphate kinase: DEH84_18955.
4) New starting compound: L-Tyrosine => Tyramine. Reaction R00736. No gene is listed for this step.
5) Tyramine => gamma-Glutamyltyramine. Reaction R10902. No gene is listed for this step.
6) [5-(Aminomethyl)furan-3-yl]methyl diphosphate + gamma-Glutamyltyramine => (4-{4-[2-(gamma-L-Glutamylamino)ethyl]phenoxymethyl}furan-2-yl)methanamine. [5-(Aminomethyl)furan-3-yl]methyl diphosphate + gamma-Glutamyltyramine <=> (4-{4-[2-(gamma-L-Glutamylamino)ethyl]phenoxymethyl}furan-2-yl)methanamine + Diphosphate (R11040, EC 2.5.1.131). Catalysed by (4-(4-[2-(gamma-L-glutamylamino)ethyl]phenoxymethyl)furan-2-yl)methanamine synthase: DEH84_18950.

[Formaldehyde assimilation, xylulose monophosphate pathway (module M00344, partly present)]
1) Formaldehyde => Glycerone. Reaction R01440. No gene is listed for this step.
2) Glycerone => Glycerone phosphate. Reaction R01011. No gene is listed for this step.
3) Glycerone phosphate <=> D-Fructose 1,6-bisphosphate. D-Fructose 1,6-bisphosphate <=> Glycerone phosphate + D-Glyceraldehyde 3-phosphate (R01068, EC 4.1.2.13). Catalysed by fructose-bisphosphate aldolase, class II: DEH84_01350.
4) D-Fructose 1,6-bisphosphate => D-Fructose 6-phosphate. D-Fructose 1,6-bisphosphate + H2O <=> D-Fructose 6-phosphate + Orthophosphate (R00762, EC 3.1.3.11). Catalysed by fructose-1,6-bisphosphatase I / sedoheptulose-1,7-bisphosphatase: DEH84_11935; fructose-1,6-bisphosphatase I: DEH84_12065.

[Further reactions]
- Glycine => L-Serine. 5,10-Methylenetetrahydrofolate + Glycine + H2O <=> Tetrahydrofolate + L-Serine (R00945, EC 2.1.2.1). Catalysed by glycine hydroxymethyltransferase: glyA (DEH84_03220).
- 2-Phospho-D-glycerate <=> Phosphoenolpyruvate. 2-Phospho-D-glycerate <=> Phosphoenolpyruvate + H2O (R00658, EC 4.2.1.11). Catalysed by enolase 1/2/3: DEH84_09770.
- Phosphoenolpyruvate => Oxaloacetate. Orthophosphate + Oxaloacetate <=> H2O + Phosphoenolpyruvate + CO2 (R00345, EC 4.1.1.31). Catalysed by phosphoenolpyruvate carboxylase: DEH84_02255.
- Oxaloacetate => (S)-Malate. (S)-Malate + NAD+ <=> Oxaloacetate + NADH + H+ (R00342, EC 1.1.1.37). Catalysed by malate dehydrogenase: DEH84_12280.
- CO2 => Formylmethanofuran. Formylmethanofuran + 2 Oxidized ferredoxin + H2O <=> Methanofuran + 2 Reduced ferredoxin + CO2 + 2 H+ (R03015, EC 1.2.7.12). Catalysed by formylmethanofuran dehydrogenase subunit A: DEH84_18930; formylmethanofuran dehydrogenase subunit B: DEH84_18935; formylmethanofuran dehydrogenase subunit C: DEH84_18920.
- Formylmethanofuran => 5-Formyl-5,6,7,8-tetrahydromethanopterin. Formylmethanofuran + 5,6,7,8-Tetrahydromethanopterin <=> Methanofuran + 5-Formyl-5,6,7,8-tetrahydromethanopterin (R03390, EC 2.3.1.101). Catalysed by formylmethanofuran--tetrahydromethanopterin N-formyltransferase: fhcD (DEH84_18925).
- 5-Formyl-5,6,7,8-tetrahydromethanopterin <=> 5,10-Methenyltetrahydromethanopterin. 5,10-Methenyltetrahydromethanopterin + H2O <=> 5-Formyl-5,6,7,8-tetrahydromethanopterin + H+ (R03464, EC 3.5.4.27). Catalysed by methenyltetrahydromethanopterin cyclohydrolase: DEH84_18995.
- Acetate <=> Acetyl phosphate. ATP + Acetate <=> ADP + Acetyl phosphate (R00315, EC 2.7.2.1). Catalysed by acetate kinase: DEH84_15030.
- Acetyl phosphate <=> Acetyl-CoA. Acetyl-CoA + Orthophosphate <=> CoA + Acetyl phosphate (R00230, EC 2.3.1.8). Catalysed by phosphate acetyltransferase: DEH84_15035.
- Acetate <=> Acetyl-CoA. ATP + Acetate + CoA <=> AMP + Diphosphate + Acetyl-CoA (R00235, EC 6.2.1.1). Catalysed by acetyl-CoA synthetase: acs (DEH84_11330).
- (2R)-3-Sulfolactate => 3-Sulfopyruvate. (2R)-3-Sulfolactate + NAD+ <=> 3-Sulfopyruvate + NADH + H+ (R07136, EC 1.1.1.37). Catalysed by malate dehydrogenase: DEH84_12280.
- L-Serine => 5,10-Methylenetetrahydromethanopterin. L-Serine + 5,6,7,8-Tetrahydromethanopterin <=> 5,10-Methylenetetrahydromethanopterin + Glycine + H2O (R09099, EC 2.1.2.1). Catalysed by glycine hydroxymethyltransferase: glyA.
- 5,10-Methylenetetrahydromethanopterin => 5,10-Methenyltetrahydromethanopterin. 5,10-Methylenetetrahydromethanopterin + NADP+ <=> 5,10-Methenyltetrahydromethanopterin + NADPH (R08059, EC 1.5.1.-). Catalysed by methylene-tetrahydromethanopterin dehydrogenase: DEH84_19005.
- 2-Phospho-D-glycerate <=> 3-Phospho-D-glycerate (R01518, EC 5.4.2.11). Catalysed by 2,3-bisphosphoglycerate-dependent phosphoglycerate mutase: DEH84_14915; 2,3-bisphosphoglycerate-dependent phosphoglycerate mutase: DEH84_15310.
- Formylmethanofuran => Formate. Formylmethanofuran + H2O <=> Formate + Methanofuran (R08060, EC 1.2.7.12). Catalysed by formylmethanofuran dehydrogenase subunit A: DEH84_18930; formylmethanofuran dehydrogenase subunit B: DEH84_18935; formylmethanofuran dehydrogenase subunit C: DEH84_18920.
- Pyruvate => Phosphoenolpyruvate. ATP + Pyruvate + H2O <=> AMP + Phosphoenolpyruvate + Orthophosphate (R00199, EC 2.7.9.2). Catalysed by pyruvate, water dikinase: DEH84_07865.
- S-(Hydroxymethyl)glutathione => S-Formylglutathione. S-(Hydroxymethyl)glutathione + NAD+ <=> S-Formylglutathione + NADH + H+ (R06983, EC 1.1.1.284). Catalysed by S-(hydroxymethyl)glutathione dehydrogenase / alcohol dehydrogenase: DEH84_16445.
- S-Formylglutathione => Formate. S-Formylglutathione + H2O <=> Formate + Glutathione (R00527, EC 3.1.2.12). Catalysed by S-formylglutathione hydrolase: fghA (DEH84_16450).
- 5,6,7,8-Tetrahydromethanopterin + Formaldehyde => 5,10-Methylenetetrahydromethanopterin. 5,6,7,8-Tetrahydromethanopterin + Formaldehyde <=> 5,10-Methylenetetrahydromethanopterin + H2O (R08058, EC 4.2.1.147). Catalysed by 5,6,7,8-tetrahydromethanopterin hydro-lyase: fae (DEH84_18915).
- Methylamine => N-Methyl-L-glutamate. Methylamine + L-Glutamate <=> Ammonia + N-Methyl-L-glutamate (R01586, EC 2.1.1.21). Catalysed by methylamine---glutamate N-methyltransferase subunit A: DEH84_18640; methylamine---glutamate N-methyltransferase subunit B: DEH84_18635; methylamine---glutamate N-methyltransferase subunit C: DEH84_18630.
- Trimethylamine => Trimethylamine N-oxide. Trimethylamine + NADPH + H+ + Oxygen <=> Trimethylamine N-oxide + NADP+ + H2O (R05623, EC 1.14.13.148). Catalysed by trimethylamine monooxygenase: DEH84_17435.

[Modules complete in this genome]
- Serine biosynthesis, glycerate-3P => serine (M00020)
